MapMan bin: Protein modification > phosphorylation > TKL protein kinase superfamily > MLK protein kinase families
Species: Lactuca sativa
Database: MapMan bin assignment (PLAZA 5.0)
Identifier: 18.4.1.31
Parent bin: Protein modification > phosphorylation > TKL protein kinase superfamily
Child terms with annotated genes: Protein modification > phosphorylation > TKL protein kinase superfamily > MLK protein kinase families > protein kinase (MLK-II) (2); Protein modification > phosphorylation > TKL protein kinase superfamily > MLK protein kinase families > protein kinase (MLK-PP2C) (1)

Protein modification > phosphorylation > TKL protein kinase superfamily > MLK protein kinase families > protein kinase (MLK-II) (2):
Lsat_1_v5_gn_5_131501, Lsat_1_v5_gn_6_21201

Protein modification > phosphorylation > TKL protein kinase superfamily > MLK protein kinase families > protein kinase (MLK-PP2C) (1):
- Lsat_1_v5_gn_9_32241
